A KEGG organism pathway
Organism: Macaca nemestrina (pig-tailed macaque) (Eukaryotes > Animals > Mammals > Primates)
Genes are placed on KEGG's reference pathway by orthology. The organism may not use every step.

[Reaction sequence 1]
1) L-Glutamate => 4-Aminobutanoate. L-Glutamate <=> 4-Aminobutanoate + CO2 (R00261, EC 4.1.1.15). Catalysed by glutamate decarboxylase: GAD2 (105480007), GAD1 (105483256).
2) 4-Aminobutanoate <=> Succinate semialdehyde. 4-Aminobutanoate + 2-Oxoglutarate <=> Succinate semialdehyde + L-Glutamate (R01648, EC 2.6.1.19). Catalysed by 4-aminobutyrate aminotransferase / (S)-3-amino-2-methylpropionate transaminase: ABAT (105467801).
3) Succinate semialdehyde => Succinate. Succinate semialdehyde + NAD+ + H2O <=> Succinate + NADH + H+ (R00713, EC 1.2.1.24). Catalysed by succinate-semialdehyde dehydrogenase: ALDH5A1 (105482538).

[Reaction sequence 2 (genes listed for only part of it)]
1) Acetyl-CoA <=> Acetoacetyl-CoA. 2 Acetyl-CoA <=> CoA + Acetoacetyl-CoA (R00238, EC 2.3.1.9). Catalysed by acetyl-CoA C-acetyltransferase: 105477358, ACAT2 (105492020), ACAT1 (105493658).
2) Acetoacetyl-CoA + Acetyl-CoA => (S)-3-Hydroxy-3-methylglutaryl-CoA. (S)-3-Hydroxy-3-methylglutaryl-CoA + CoA <=> Acetyl-CoA + H2O + Acetoacetyl-CoA (R01978, EC 2.3.3.10). Catalysed by hydroxymethylglutaryl-CoA synthase: HMGCS2 (105479066), HMGCS1 (105487476).
3) (S)-3-Hydroxy-3-methylglutaryl-CoA => Acetoacetate + Acetyl-CoA. (S)-3-Hydroxy-3-methylglutaryl-CoA <=> Acetyl-CoA + Acetoacetate (R01360, EC 4.1.3.4). Catalysed by hydroxymethylglutaryl-CoA lyase: HMGCLL1 (105479546), HMGCL (105494435).
4) Acetoacetate <=> (R)-3-Hydroxybutanoate. (R)-3-Hydroxybutanoate + NAD+ <=> Acetoacetate + NADH + H+ (R01361, EC 1.1.1.30). Catalysed by 3-hydroxybutyrate dehydrogenase: BDH1 (105470797).
5) From the product of step 3: Acetoacetate => Acetone. Reaction R01366. No gene is listed for this step.

[Further reactions]
Acetoacetate <=> Acetoacetyl-CoA. Succinyl-CoA + Acetoacetate <=> Succinate + Acetoacetyl-CoA (R00410, EC 2.8.3.5). Catalysed by 3-oxoacid CoA-transferase: OXCT1 (105487452), 105494782, OXCT2 (105494789).
Acetoacetate => Acetoacetyl-CoA. ATP + Acetoacetate + CoA <=> AMP + Diphosphate + Acetoacetyl-CoA (R01357, EC 6.2.1.16). Catalysed by acetoacetyl-CoA synthetase: AACS (105495433).
Butanoyl-CoA => Crotonoyl-CoA. Butanoyl-CoA + FAD <=> FADH2 + Crotonoyl-CoA (R01175, EC 1.3.8.1). Catalysed by butyryl-CoA dehydrogenase: ACADS (105494664).
Butanoic acid => Butanoyl-CoA. ATP + Butanoic acid + CoA <=> AMP + Diphosphate + Butanoyl-CoA (R01176, EC 6.2.1.2). Catalysed by medium-chain acyl-CoA synthetase: ACSM4 (105484229), ACSM5 (105484984), 105484985, ACSM3 (105484988); medium-chain acyl-CoA ligase / lipoate-activating enzyme: ACSM1 (105484990).
Crotonoyl-CoA <=> (S)-3-Hydroxybutanoyl-CoA. (S)-3-Hydroxybutanoyl-CoA <=> Crotonoyl-CoA + H2O (R03026, EC 4.2.1.17). Catalysed by enoyl-CoA hydratase: ECHS1 (105471246); enoyl-CoA hydratase / 3-hydroxyacyl-CoA dehydrogenase / 3,2-trans-enoyl-CoA isomerase: EHHADH (105480141); enoyl-CoA hydratase / long-chain 3-hydroxyacyl-CoA dehydrogenase: HADHA (105479788).
(S)-3-Hydroxybutanoyl-CoA <=> Acetoacetyl-CoA. (S)-3-Hydroxybutanoyl-CoA + NAD+ <=> Acetoacetyl-CoA + NADH + H+ (R01975, EC 1.1.1.35). Catalysed by 3-hydroxyacyl-CoA dehydrogenase: HADH (105486289); enoyl-CoA hydratase / 3-hydroxyacyl-CoA dehydrogenase / 3,2-trans-enoyl-CoA isomerase: EHHADH.
2-Oxoglutarate => 2-Hydroxyglutarate. 2-Hydroxyglutarate + FAD <=> 2-Oxoglutarate + FADH2 (R03534, EC 1.1.99.2). Catalysed by 2-hydroxyglutarate dehydrogenase: L2HGDH (105481842).

This pathway is Butanoate metabolism - Macaca nemestrina (pig-tailed macaque).
KEGG pathway mni00650
Class: Metabolism > Carbohydrate metabolism

[Modules complete in this genome]
GABA (gamma-Aminobutyrate) shunt (M00027)
